Pathway: Lesch-Nyhan syndrome pathway
Species: Mus musculus
Database: Rat Genome Database Pathway Ontology annotations
Description: An inherited disorder with several psychomotor phenotypes resulting from altered purine metabolism, particularly the salvage pathway, due to defects in the hypoxanthine phosphoribosyltransferase 1 (HPRT1) gene, located on the X chromosome.
Identifier: PW:0001879
Synonyms: complete hypoxanthine-guanine phosphoribosyltransferase deficiency pathway; deficiency of IMP pyrophosphorylase pathway; HG-PRT deficiency pathway; hypoxanthine guanine phosphoribosyltransferase deficiency pathway; X-linked hyperuricemia pathway
Parent terms: is a inborn error of brain metabolic pathway; is a inborn error of purine-pyrimidine metabolism pathway; is a X-linked intellectual disability pathway
Evidence codes: ISO sequence orthology

Genes annotated directly: ISO from SMPDB (37):
Pfas, Prps1l1, Entpd5, Adss2, Pde4d, Entpd8, Ppat, Dguok, Gucy1a2, Xdh, Nme6, Rrm1, Atic, Atad1, Itpa, Adsl, Adcy10, Gmpr, Ak1, Gucy1b1, Gart, Txn1, Aprt, Pde10a, Nudt2,
Pnp2, Ada, Guk1, Impdh1, Gmps, Hprt1, Ampd1, Nudt5, Rrm2, Gda, Paics, Nt5c2
